γ-glutamyl cycle

Organism: Brassica rapa ssp. Pekinensis
Source: ChinesecabbageCyc enzyme list, placed on PMN pathways by enzyme name (computationally predicted pathway/genome database)

Reaction steps:
1. L-cysteinylglycine + H2O => L-cysteine + glycine (EC 3.4.13.18; RXN-6622)
   no enzyme is linked to this step in the database
   follows step 5
2. 5-oxo-L-proline + 2 H2O + ATP => H+ + L-glutamate + phosphate + ADP (EC 3.5.2.9; 5-OXOPROLINASE-ATP-HYDROLYSING-RXN)
   enzyme: 5-oxoprolinase, encoded by BRAA07G020060.3.5C
   follows step 6
[glutathione biosynthesis]
3. L-glutamate + L-cysteine + ATP => γ-L-glutamyl-L-cysteine + ADP + phosphate + H+ (EC 6.3.2.2; GLUTCYSLIG-RXN)
   no enzyme is linked to this step in the database
4. glycine + γ-L-glutamyl-L-cysteine + ATP => glutathione + ADP + phosphate + H+ (EC 6.3.2.3; GLUTATHIONE-SYN-RXN)
   enzyme: glutathione synthetase, encoded by BRAA09G005110.3.5C, BRAA05G026800.3.5C, BRAA10G015030.3.5C, BRAA06G035380.3.5C, BRAA02G047390.3.5C
5. glutathione + a proteinogenic amino acid => an α-(γ-L-glutamyl)-L-amino acid + L-cysteinylglycine (EC 2.3.2.2; RXN-6601)
   no enzyme is linked to this step in the database
6. an α-(γ-L-glutamyl)-L-amino acid => an L-amino acid + 5-oxo-L-proline (EC 4.3.2.9; GAMMA-GLUTAMYLCYCLOTRANSFERASE-RXN)
   no enzyme is linked to this step in the database

Genes (6): BRAA07G020060.3.5C, BRAA09G005110.3.5C, BRAA05G026800.3.5C, BRAA10G015030.3.5C, BRAA06G035380.3.5C, BRAA02G047390.3.5C

Identifier: PWY-4041
Synonyms: glutathione metabolism
Pathway class: Reductant Biosynthesis
Sub-pathways: glutathione biosynthesis
Evidence in the reference record: computational

Summary (from the reference record of this pathway):
General background: The γ-glutamyl cycle has long been regarded as a glutathione-dependent amino acid transport system across membranes into cells such as L-cysteine, L-methionine, and L-glutamine [PMID 5274454]. Others have considered the cycle as a producer of extracellular signals, i.e. gamma-glutamyl amino acids, that are converted, for example to 5-oxoproline, which activates uptake and/or metabolism of amino acids [PMID 2575355]. In either case it has been demonstrated that the γ-glutamyl cycle links the intracellular glutathione biosynthesis and the consumption of glutathione, which represents the major thiol and reductant in eukaryotic organisms. About the pathway: The first step in the cycle comprises the formation of γ-glutamyl amino acids by cleaving the γ-peptide bond between glutamate and cysteine. The enzyme(s), i.e. γ-glutamyltransferase (GGT - syn. γ-glutamyl transpeptidase, EC 2.3.2.2) has been identified and partially characterized in Arabidopsis thaliana. It has been shown that the two identified genes encoding GGT are differentially expressed indicating variant functions in special tissues [PMID 17316175]. The following steps catalyzed by γ-glutamylcyclotransferase and 5-oxoprolinase producing 5-oxoproline and L-glutamate, respectively. Those enzymes have not yet been characterized in Arabidopsis, but have been shown to be present in plants [PMID 9601076] [PMID 7445678] [PMID 16660609] [PMID 11302195]. The final steps to close the cycle are carried out by glutamate-cysteine ligase and glutathione-synthase. The formation of the amide linkage between cycsteine and glutamate is catalyzed by the glutamate-cysteine ligase; the reaction has been regarded as rate-limiting step in the formation of glutathione and was characterized in Arabidopsis thaliana [PMID 1112810] [PMID 7937837]. Glutathione synthetase is a physiological dimer and catalyzes the ATP-dependent conversion of L-γ-glutamylcysteine to glutathione. The enzyme has been found and characterized in Arabidopsis confirming its molecular function by recombinant expressed protein and functional complementation of glutathione synthase deficient heterologous organisms [PMID 8612643] [PMID 8914526] [PMID 15302873].
